Nucleotides and nucleic acids in Brachyspira hyodysenteriae ATCC 27164 B 78
Subsystem of EMBL GEMs Brachyspira hyodysenteriae ATCC 27164 B 78, a genome-scale metabolic model of Brachyspira hyodysenteriae ATCC 27164 B 78. It holds 5 reactions and 1 gene.
The model file names no subsystems; reactions are grouped by the subsystem or pathway that their identifiers have in BiGG, VMH, KEGG or MetaCyc, so a group may be only a fragment of its pathway.

1. 3  nucleotidase  3  AMP (3NUCLE1), EC 3.1.3.6
   H2O + 3'-AMP → Adenosine + Phosphate  (cytosol)
   Genes: BHYOB78_RS03995 [WP_012672098_1]

2. 3  nucleotidase  3  UMP (3NUCLE2), EC 3.1.3.6
   H2O + 3'-UMP → Phosphate + Uridine  (cytosol)
   Genes: BHYOB78_RS03995 [WP_012672098_1]

3. 3  nucleotidase  3  cMP (3NUCLE3), EC 3.1.3.6
   H2O + 3'-cmp → Cytidine + Phosphate  (cytosol)
   Genes: BHYOB78_RS03995 [WP_012672098_1]

4. 3  nucleotidase  guanosine 3  phosphate (3NUCLE4), EC 3.1.3.6
   H2O + 3'-GMP → Guanosine + Phosphate  (cytosol)
   Genes: BHYOB78_RS03995 [WP_012672098_1]

5. Deoxycytidine kinase (ADADir), EC 2.7.1.145, 2.7.1.213, 2.7.1.74
   ATP + Deoxycytidine → ADP + DCMP + H+  (cytosol)